Prion disease - Ochotona princeps (American pika)
KEGG pathway opi05020
Organism: Ochotona princeps (American pika) (Eukaryotes > Animals > Mammals > Lagomorpha)
Projected from a reference pathway through KEGG orthologs, so not all of it need apply to this organism.
Class: Human Diseases > Neurodegenerative disease

## Interactions and regulation (reference wiring, genes placed by orthology)
  Key: -> activation, -| inhibition, => induced expression, =| repressed expression, --- binding, -+- dissociation, ..> indirect effect, -/- lost interaction, ... state change.
  PRNP ... PRNP
  PRNP --- NCAM1/NCAM2; LAMC1
  PRNP -> STIP1/101533502 [STIP1]; FYN
  PRNP -> SOD1 (indirect effect)
  PRNP -| BAX (indirect effect)
  STIP1/101533502 [STIP1] -> 3',5'-Cyclic AMP
  3',5'-Cyclic AMP -> PRKACA/PRKACB/101525119 [PKA]
  PRNP --- HSPA5
  Calcium cation -> PPP3CC group (PPP3CC, PPP3CB, PPP3CA, PPP3R1, PPP3R2)
  PPP3CC group -> BAD (dephosphorylation)
  PRNP -| HSPA5
  PRNP -> RYR1/RYR2/RYR3; ITPR1/ITPR2/ITPR3 (indirect effect)
  HSPA5 -| EIF2AK3
  EIF2AK3 -> EIF2S1
  EIF2S1 -> ATF4
  ATF4 => DDIT3
  PRNP -| CACNA1B group (CACNA1B, CACNA1C, CACNA1D, CACNA1F, CACNA1S)
  PRNP -| the complex of PSMA6 group (PSMA6, PSMA2, PSMA4, PSMA8, PSMA7, PSMA5, PSMA1, PSMA3, PSMB6, PSMB7, PSMB3, PSMB2, PSMB5, PSMB1, PSMB4, 101518095 [PSMA4]) + PSMC1 group (PSMC1, PSMC4, PSMC6, PSMC3, PSMC5, PSMD2, PSMD1, PSMD3, PSMD9, PSMD12, PSMD11, PSMD6, PSMD7, PSMD13, PSMD4, PSMD14, PSMD8, ADRM1, SEM1, 101535756 [PSMC4], 101530323 [PSMD1], 101523268 [PSMD7], 101522128 [SHFM1], 101527416 [SHFM1])
  APAF1 -> CASP9
  CASP9 -> CASP3
  101519014 [CYC] group (101519014 [CYC], 101526617 [CYC], 101527226 [CYC], 105941493 [CYC], 105941968 [CYC]) -> CASP9
  PRNP ... PRNP
  PRNP ... PRNP
  PRNP -> NOTCH1 (indirect effect)
  PRNP -> CAV1/CAV2/CAV3
  CAV1/CAV2/CAV3 -> FYN
  FYN -> PIK3CA group (PIK3CA, PIK3CB, PIK3CD, PIK3R1, PIK3R3, PIK3R2)
  PIK3CA group -> PRKCD
  PRKCD -> the complex of CYBB + 105941756 [CYBA] + NCF1 + NCF2 + RAC1/RAC2/101527518 [RAC1] + NCF4
  the complex of CYBB + 105941756 [CYBA] + NCF1 + NCF2 + RAC1/RAC2/101527518 [RAC1] + NCF4 -> MAPK3/101525427 [ERK]
  the complex of CYBB + 105941756 [CYBA] + NCF1 + NCF2 + RAC1/RAC2/101527518 [RAC1] + NCF4 -> Hydrogen peroxide/Superoxide
  MAPK3/101525427 [ERK] -> CREB1 group (CREB1, ATF2, ATF4, CREB3L4, CREB3L2, CREB3L1, CREB3, CREB3L3, CREB5, ATF6B)
  CREB1 group => EGR1
  EGR1 => CCL5
  PRNP -> GSK3B; CSNK2A1/CSNK2A2/CSNK2B
  CSNK2A1/CSNK2A2/CSNK2B -| KIF5B group (KIF5B, KIF5C, KIF5A, KLC4, KLC1, KLC3, KLC2) (phosphorylation)
  GSK3B -| KIF5B group (phosphorylation)

## Genes
  SDHA (101533139): succinate dehydrogenase [ubiquinone] flavoprotein subunit, mitochondrial isoform X1 [K00234; EC 1.3.5.1]
  SDHB (101521494): succinate dehydrogenase [ubiquinone] iron-sulfur subunit, mitochondrial isoform X1 [K00235; EC 1.3.5.1]
  101526415: LOW QUALITY PROTEIN: succinate dehydrogenase [ubiquinone] iron-sulfur subunit, mitochondrial-like [K00235; EC 1.3.5.1]
  SDHC (101517745): succinate dehydrogenase cytochrome b560 subunit, mitochondrial isoform X1 [K00236]
  SDHD (101518296): succinate dehydrogenase [ubiquinone] cytochrome b small subunit, mitochondrial isoform X1 [K00237]
  101520130: cytochrome b-c1 complex subunit Rieske, mitochondrial [K00411; EC 7.1.1.8]
  101530924: LOW QUALITY PROTEIN: cytochrome b-c1 complex subunit Rieske, mitochondrial-like [K00411; EC 7.1.1.8]
  CYTB (2717279): cytochrome b [K00412]
  101524542: ubiquinol-cytochrome c reductase cytochrome c1 subunit [K00413]
  101520891: cytochrome b-c1 complex subunit 1, mitochondrial [K00414]
  101526896: cytochrome b-c1 complex subunit 2, mitochondrial [K00415]
  101525568: ubiquinol-cytochrome c reductase subunit 6 [K00416]
  101517708: ubiquinol-cytochrome c reductase subunit 7 [K00417]
  101525514: ubiquinol-cytochrome c reductase subunit 8 [K00418]
  101519452: ubiquinol-cytochrome c reductase subunit 9 [K00419]
  101533286: ubiquinol-cytochrome c reductase subunit 10 [K00420]
  PIK3CA (101519449): phosphatidylinositol 4,5-bisphosphate 3-kinase catalytic subunit alpha isoform [K00922; EC 2.7.1.153]
  PIK3CB (101533024): phosphatidylinositol 4,5-bisphosphate 3-kinase catalytic subunit beta isoform [K00922; EC 2.7.1.153]
  PIK3CD (101533851): phosphatidylinositol 4,5-bisphosphate 3-kinase catalytic subunit delta isoform isoform X3 [K00922; EC 2.7.1.153]
  APAF1 (101517311): LOW QUALITY PROTEIN: apoptotic protease-activating factor 1 [K02084]
  ATP8 (2717273): ATP synthase F0 subunit 8 [K02125]
  ATP6 (2717272): ATP synthase F0 subunit 6 [K02126]
  ATP5PB (101516574): ATP synthase F(0) complex subunit B1, mitochondrial [K02127]
  ATP5MC3 (101525871): ATP synthase F(0) complex subunit C3, mitochondrial [K02128]
  ATP5MC2 (101530685): ATP synthase F(0) complex subunit C2, mitochondrial [K02128]
  ATP5MC1 (101534974): ATP synthase F(0) complex subunit C1, mitochondrial [K02128]
  118760177: ATP synthase F(0) complex subunit C1, mitochondrial-like [K02128]
  ATP5PF (101520104): ATP synthase-coupling factor 6, mitochondrial [K02131]
  ATP5F1A (101533393): ATP synthase subunit alpha, mitochondrial isoform X1 [K02132]
  ATP5F1B (101523449): ATP synthase subunit beta, mitochondrial [K02133; EC 7.1.2.2]
  ATP5F1D (101535571): ATP synthase subunit delta, mitochondrial [K02134]
  ATP5F1E (101526564): ATP synthase subunit epsilon, mitochondrial [K02135]
  ATP5F1C (101532542): ATP synthase subunit gamma, mitochondrial isoform X1 [K02136]
  ATP5PO (101528978): ATP synthase subunit O, mitochondrial [K02137]
  ATP5PD (101534009): ATP synthase subunit d, mitochondrial isoform X2 [K02138]
  BAD (101534340): bcl2-associated agonist of cell death [K02158]
  BAX (101517703): apoptosis regulator BAX [K02159]
  CASP3 (101531640): caspase-3 isoform X1 [K02187; EC 3.4.22.56]
  COX1 (2717275): cytochrome c oxidase subunit I [K02256; EC 7.1.1.9]
  COX2 (2717276): cytochrome c oxidase subunit II [K02261]
  COX3 (2717277): cytochrome c oxidase subunit III [K02262]
  101526158: cytochrome c oxidase subunit 4 [K02263]
  101530187: cytochrome c oxidase subunit 4 [K02263]
  101529724: cytochrome c oxidase subunit 5a [K02264]
  101535381: cytochrome c oxidase subunit 5b [K02265]
  101519777: cytochrome c oxidase subunit 6a [K02266]
  101522576: cytochrome c oxidase subunit 6a [K02266]
  101531621: cytochrome c oxidase subunit 6b [K02267]
  105942350: cytochrome c oxidase subunit 6b [K02267]
  101523181: cytochrome c oxidase subunit 6c [K02268]
  101519096: cytochrome c oxidase subunit 7a [K02270]
  101521399: cytochrome c oxidase subunit 7a [K02270]
  101523277: cytochrome c oxidase subunit 7a [K02270]
  101524628: cytochrome c oxidase subunit 7a [K02270]
  101524631: cytochrome c oxidase subunit 7a [K02270]
  101528179: cytochrome c oxidase subunit 7a [K02270]
  101529489: cytochrome c oxidase subunit 7a [K02270]
  COX7A2L (101536738): cytochrome c oxidase subunit 7a [K02270]
  101517779: cytochrome c oxidase subunit 7b [K02271]
  101519995: cytochrome c oxidase subunit 7b [K02271]
  101529981: cytochrome c oxidase subunit 7b [K02271]
  101533664: cytochrome c oxidase subunit 7b [K02271]
  101535821: cytochrome c oxidase subunit 7b [K02271]
  101526542: cytochrome c oxidase subunit 7c [K02272]
  101535108: cytochrome c oxidase subunit 7c [K02272]
  105941765: cytochrome c oxidase subunit 7c [K02272]
  101522590: cytochrome c oxidase subunit 8 [K02273]
  101536307: cytochrome c oxidase subunit 8 [K02273]
  NOTCH1 (101529560): neurogenic locus notch homolog protein 1 [K02599]
  PIK3R1 (101517982): phosphatidylinositol 3-kinase regulatory subunit alpha isoform X1 [K02649]
  PIK3R3 (101528030): phosphatidylinositol 3-kinase regulatory subunit gamma isoform X1 [K02649]
  PIK3R2 (101532354): phosphatidylinositol 3-kinase regulatory subunit beta [K02649]
  PSMA1 (101519213): proteasome subunit alpha type-1 [K02725; EC 3.4.25.1]
  PSMA2 (101521385): proteasome subunit alpha type-2 [K02726; EC 3.4.25.1]
  PSMA3 (101520053): proteasome subunit alpha type-3 isoform X1 [K02727; EC 3.4.25.1]
  101518095: proteasome subunit alpha type-4-like [K02728; EC 3.4.25.1]
  PSMA4 (101529481): proteasome subunit alpha type-4 [K02728; EC 3.4.25.1]
  PSMA5 (101527124): proteasome subunit alpha type-5 [K02729; EC 3.4.25.1]
  PSMA6 (101536178): proteasome subunit alpha type-6 [K02730; EC 3.4.25.1]
  PSMA8 (101523176): proteasome subunit alpha-type 8 isoform X2 [K02731; EC 3.4.25.1]
  PSMA7 (101532208): proteasome subunit alpha type-7 [K02731; EC 3.4.25.1]
  PSMB1 (101523805): proteasome subunit beta type-1 [K02732; EC 3.4.25.1]
  PSMB2 (101531524): proteasome subunit beta type-2 isoform X1 [K02734; EC 3.4.25.1]
  PSMB3 (101528419): proteasome subunit beta type-3 [K02735; EC 3.4.25.1]
  PSMB4 (101531019): proteasome subunit beta type-4 [K02736; EC 3.4.25.1]
  PSMB5 (101518465): proteasome subunit beta type-5 [K02737; EC 3.4.25.1]
  PSMB6 (101520939): proteasome subunit beta type-6 [K02738; EC 3.4.25.1]
  PSMB7 (101519065): proteasome subunit beta type-7 [K02739; EC 3.4.25.1]
  PSMD2 (101526204): 26S proteasome non-ATPase regulatory subunit 2 isoform X3 [K03028]
  PSMD4 (101529788): 26S proteasome non-ATPase regulatory subunit 4 isoform X1 [K03029]
  PSMD14 (101524760): 26S proteasome non-ATPase regulatory subunit 14 [K03030]
  PSMD8 (101518333): 26S proteasome non-ATPase regulatory subunit 8 [K03031]
  PSMD1 (101520787): 26S proteasome non-ATPase regulatory subunit 1 [K03032]
  101530323: LOW QUALITY PROTEIN: 26S proteasome non-ATPase regulatory subunit 1-like [K03032]
  PSMD3 (101530301): 26S proteasome non-ATPase regulatory subunit 3 [K03033]
  PSMD12 (101524737): 26S proteasome non-ATPase regulatory subunit 12 isoform X1 [K03035]
  PSMD11 (101530720): 26S proteasome non-ATPase regulatory subunit 11 [K03036]
  PSMD6 (101534207): 26S proteasome non-ATPase regulatory subunit 6 isoform X1 [K03037]
  101523268: 26S proteasome non-ATPase regulatory subunit 7-like [K03038]
  PSMD7 (101533164): 26S proteasome non-ATPase regulatory subunit 7 [K03038]
  PSMD13 (101530419): 26S proteasome non-ATPase regulatory subunit 13 [K03039]
  PSMC1 (101516583): 26S proteasome regulatory subunit 4 isoform X1 [K03062]
  PSMC4 (101517447): 26S proteasome regulatory subunit 6B [K03063]
  101535756: 26S proteasome regulatory subunit 6B-like [K03063]
  PSMC6 (101530445): 26S proteasome regulatory subunit 10B isoform X1 [K03064]
  PSMC3 (101524950): 26S proteasome regulatory subunit 6A [K03065]
  PSMC5 (101530966): 26S proteasome regulatory subunit 8 [K03066]
  GSK3B (101533693): glycogen synthase kinase-3 beta isoform X1 [K03083; EC 2.7.11.26]
  CSNK2A1 (101522550): casein kinase II subunit alpha [K03097; EC 2.7.11.1]
  CSNK2A2 (101532766): casein kinase II subunit alpha' [K03097; EC 2.7.11.1]
  CSNK2B (101523254): casein kinase II subunit beta [K03115]
  TNF (101525561): tumor necrosis factor isoform X2 [K03156]
  EIF2S1 (101522715): eukaryotic translation initiation factor 2 subunit 1 [K03237]
  101517130: heat shock 70 kDa protein 1-like isoform X1 [K03283]
  HSPA8 (101517817): heat shock cognate 71 kDa protein [K03283]
  101520225: heat shock 70 kDa protein 1 isoform X1 [K03283]
  101520474: heat shock 70 kDa protein 1-like isoform X1 [K03283]
  ND1 (2717280): NADH dehydrogenase subunit 1 [K03878; EC 7.1.1.2]
  ND2 (2717281): NADH dehydrogenase subunit 2 [K03879; EC 7.1.1.2]
  ND3 (2717278): NADH dehydrogenase subunit 3 [K03880; EC 7.1.1.2]
  ND4 (2717282): NADH dehydrogenase subunit 4 [K03881; EC 7.1.1.2]
  ND4L (2717283): NADH dehydrogenase subunit 4L [K03882; EC 7.1.1.2]
  ND5 (2717284): NADH dehydrogenase subunit 5 [K03883; EC 7.1.1.2]
  ND6 (2717274): NADH dehydrogenase subunit 6 [K03884; EC 7.1.1.2]
  NDUFS1 (101535652): NADH-ubiquinone oxidoreductase 75 kDa subunit, mitochondrial isoform X1 [K03934; EC 7.1.1.2]
  NDUFS2 (101516596): NADH dehydrogenase [ubiquinone] iron-sulfur protein 2, mitochondrial [K03935; EC 7.1.1.2]
  NDUFS3 (101524169): NADH dehydrogenase [ubiquinone] iron-sulfur protein 3, mitochondrial [K03936; EC 7.1.1.2]
  NDUFS4 (101521307): NADH dehydrogenase [ubiquinone] iron-sulfur protein 4, mitochondrial [K03937]
  NDUFS5 (101523703): NADH dehydrogenase [ubiquinone] iron-sulfur protein 5 [K03938]
  NDUFS6 (101535733): NADH dehydrogenase [ubiquinone] iron-sulfur protein 6, mitochondrial [K03939]
  NDUFS7 (101536539): NADH dehydrogenase [ubiquinone] iron-sulfur protein 7, mitochondrial [K03940; EC 7.1.1.2]
  NDUFS8 (101529822): NADH dehydrogenase [ubiquinone] iron-sulfur protein 8, mitochondrial [K03941; EC 7.1.1.2]
  NDUFV1 (101528278): NADH dehydrogenase [ubiquinone] flavoprotein 1, mitochondrial isoform X1 [K03942; EC 7.1.1.2]
  NDUFV2 (101522189): NADH dehydrogenase [ubiquinone] flavoprotein 2, mitochondrial [K03943; EC 7.1.1.2]
  NDUFA1 (101525197): NADH dehydrogenase [ubiquinone] 1 alpha subcomplex subunit 1 [K03945]
  NDUFA2 (101523365): NADH dehydrogenase [ubiquinone] 1 alpha subcomplex subunit 2 [K03946]
  NDUFA3 (101534341): NADH dehydrogenase [ubiquinone] 1 alpha subcomplex subunit 3 [K03947]
  COXFA4 (101519503): cytochrome c oxidase subunit NDUFA4 [K03948]
  COXFA4L2 (101521864): NADH dehydrogenase [ubiquinone] 1 alpha subcomplex subunit 4-like 2 [K03948]
  101536286: NADH dehydrogenase (ubiquinone) 1 alpha subcomplex subunit 4 [K03948]
  NDUFA5 (101535919): NADH dehydrogenase [ubiquinone] 1 alpha subcomplex subunit 5 isoform X1 [K03949]
  105942600: NADH dehydrogenase (ubiquinone) 1 alpha subcomplex subunit 5 [K03949]
  NDUFA6 (101535622): NADH dehydrogenase [ubiquinone] 1 alpha subcomplex subunit 6 isoform X2 [K03950]
  NDUFA7 (105942376): NADH dehydrogenase [ubiquinone] 1 alpha subcomplex subunit 7 [K03951]
  NDUFA8 (101535063): NADH dehydrogenase (ubiquinone) 1 alpha subcomplex subunit 8 [K03952]
  NDUFA9 (101529815): NADH dehydrogenase [ubiquinone] 1 alpha subcomplex subunit 9, mitochondrial [K03953]
  NDUFA10 (101517444): NADH dehydrogenase [ubiquinone] 1 alpha subcomplex subunit 10, mitochondrial [K03954]
  101516919: NADH dehydrogenase (ubiquinone) 1 alpha/beta subcomplex 1, acyl-carrier protein [K03955]
  NDUFAB1 (101522479): acyl carrier protein, mitochondrial [K03955]
  101522908: NADH dehydrogenase (ubiquinone) 1 alpha/beta subcomplex 1, acyl-carrier protein [K03955]
  NDUFA11 (101523318): NADH dehydrogenase [ubiquinone] 1 alpha subcomplex subunit 11 [K03956]
  NDUFB1 (101528550): NADH dehydrogenase [ubiquinone] 1 beta subcomplex subunit 1 [K03957]
  105941651: NADH dehydrogenase (ubiquinone) 1 beta subcomplex subunit 1 [K03957]
  NDUFB2 (101526600): NADH dehydrogenase [ubiquinone] 1 beta subcomplex subunit 2, mitochondrial [K03958]
  NDUFB3 (101522263): NADH dehydrogenase [ubiquinone] 1 beta subcomplex subunit 3 [K03959]
  NDUFB4 (101532825): NADH dehydrogenase [ubiquinone] 1 beta subcomplex subunit 4 [K03960]
  NDUFB5 (101517919): NADH dehydrogenase [ubiquinone] 1 beta subcomplex subunit 5, mitochondrial isoform X1 [K03961]
  NDUFB6 (101524227): NADH dehydrogenase [ubiquinone] 1 beta subcomplex subunit 6 isoform X1 [K03962]
  NDUFB8 (101530589): NADH dehydrogenase [ubiquinone] 1 beta subcomplex subunit 8, mitochondrial [K03964]
  NDUFB9 (101520490): NADH dehydrogenase [ubiquinone] 1 beta subcomplex subunit 9 isoform X1 [K03965]
  NDUFB10 (101518340): NADH dehydrogenase [ubiquinone] 1 beta subcomplex subunit 10 [K03966]
  NDUFC1 (101525361): NADH dehydrogenase [ubiquinone] 1 subunit C1, mitochondrial [K03967]
  NDUFC2 (101525285): NADH dehydrogenase [ubiquinone] 1 subunit C2 isoform X1 [K03968]
  C1QA (101516603): complement C1q subcomponent subunit A [K03986]
  C1QB (101516369): complement C1q subcomponent subunit B [K03987]
  C1QC (118758587): complement C1q subcomponent subunit C [K03988]
  C5 (101517435): complement C5 [K03994]
  C6 (101522789): complement component C6 [K03995]
  C7 (101522297): complement component C7 [K03996]
  C8A (101530038): complement component C8 alpha chain [K03997]
  C8B (101530295): complement component C8 beta chain [K03998]
  C8G (101529562): complement component C8 gamma chain [K03999]
  C9 (101521549): complement component C9 isoform X1 [K04000]
  PRKACA (101516221): cAMP-dependent protein kinase catalytic subunit alpha [K04345; EC 2.7.11.11]
  101525119: cAMP-dependent protein kinase catalytic subunit alpha-like [K04345; EC 2.7.11.11]
  PRKACB (101534210): cAMP-dependent protein kinase catalytic subunit beta isoform X1 [K04345; EC 2.7.11.11]
  PPP3CC (101520360): serine/threonine-protein phosphatase 2B catalytic subunit gamma isoform [K04348; EC 3.1.3.16]
  PPP3CB (101525028): serine/threonine-protein phosphatase 2B catalytic subunit beta isoform isoform X2 [K04348; EC 3.1.3.16]
  PPP3CA (101532074): serine/threonine-protein phosphatase 2B catalytic subunit alpha isoform isoform X1 [K04348; EC 3.1.3.16]
  101525427: mitogen-activated protein kinase 1 [K04371; EC 2.7.11.24]
  MAPK3 (101530701): mitogen-activated protein kinase 3 isoform X1 [K04371; EC 2.7.11.24]
  ATF4 (101521567): cyclic AMP-dependent transcription factor ATF-4 [K04374]
  IL1A (101534324): interleukin-1 alpha [K04383]
  101527518: ras-related C3 botulinum toxin substrate 1-like [K04392]
  RAC1 (101532428): ras-related C3 botulinum toxin substrate 1 [K04392]
  CASP9 (101526499): caspase-9 [K04399; EC 3.4.22.62]
  MAPK8 (101518695): mitogen-activated protein kinase 8 [K04440; EC 2.7.11.24]
  MAPK9 (101524844): mitogen-activated protein kinase 9 isoform X1 [K04440; EC 2.7.11.24]
  MAPK10 (101531453): mitogen-activated protein kinase 10 isoform X1 [K04440; EC 2.7.11.24]
  MAPK11 (101524339): mitogen-activated protein kinase 11 [K04441; EC 2.7.11.24]
  MAPK12 (101524571): mitogen-activated protein kinase 12 isoform X1 [K04441; EC 2.7.11.24]
  MAPK14 (101525120): mitogen-activated protein kinase 14 isoform X1 [K04441; EC 2.7.11.24]
  MAPK13 (101525684): mitogen-activated protein kinase 13 [K04441; EC 2.7.11.24]
  ATF2 (101526116): cyclic AMP-dependent transcription factor ATF-2 isoform X1 [K04450]
  DDIT3 (101525099): DNA damage-inducible transcript 3 protein [K04452]
  IL1B (101529213): interleukin-1 beta [K04519]
  SOD1 (101525760): superoxide dismutase [Cu-Zn] isoform X1 [K04565; EC 1.15.1.1]
  CACNA1B (101523955): voltage-dependent N-type calcium channel subunit alpha-1B [K04849]
  CACNA1C (101536063): voltage-dependent L-type calcium channel subunit alpha-1C isoform X1 [K04850]
  CACNA1D (101524545): voltage-dependent L-type calcium channel subunit alpha-1D isoform X1 [K04851]
  CACNA1F (101519864): voltage-dependent L-type calcium channel subunit alpha-1F isoform X1 [K04853]
  CACNA1S (101529015): voltage-dependent L-type calcium channel subunit alpha-1S [K04857]
  ITPR1 (101524859): inositol 1,4,5-trisphosphate receptor type 1 [K04958]
  ITPR2 (101526097): inositol 1,4,5-trisphosphate receptor type 2 [K04959]
  ITPR3 (101516441): inositol 1,4,5-trisphosphate receptor type 3 isoform X2 [K04960]
  RYR1 (101521583): ryanodine receptor 1 [K04961]
  RYR2 (101526944): ryanodine receptor 2 [K04962]
  RYR3 (101532988): ryanodine receptor 3 [K04963]
  GRIN1 (101526017): glutamate receptor ionotropic, NMDA 1 isoform X2 [K05208]
  GRIN2A (101527561): glutamate receptor ionotropic, NMDA 2A isoform X1 [K05209]
  GRIN2B (101523627): glutamate receptor ionotropic, NMDA 2B [K05210]
  GRIN2C (101536780): glutamate receptor ionotropic, NMDA 2C isoform X1 [K05211]
  GRIN2D (101535807): glutamate receptor ionotropic, NMDA 2D [K05212]
  GRIN3A (101518204): glutamate receptor ionotropic, NMDA 3A [K05213]
  GRIN3B (101534582): glutamate receptor ionotropic, NMDA 3B [K05214]
  IL6 (101531329): interleukin-6 precursor [K05405]
  PRNP (101521014): prion protein precursor [K05634]
  LAMC1 (101523409): laminin subunit gamma-1 [K05635]
  FYN (101517134): tyrosine-protein kinase Fyn isoform X1 [K05703; EC 2.7.10.2]
  VDAC1 (101526482): voltage-dependent anion-selective channel protein 1 [K05862]
  SLC25A31 (101522397): ADP/ATP translocase 4 [K05863]
  SLC25A5 (101522638): ADP/ATP translocase 2 [K05863]
  101523520: solute carrier family 25 (mitochondrial adenine nucleotide translocator), member 4/5/6/31 [K05863]
  SLC25A4 (101530424): ADP/ATP translocase 1 [K05863]
  CREB1 (101532574): cyclic AMP-responsive element-binding protein 1 isoform X1 [K05870]
  PRKCD (101523591): protein kinase C delta type isoform X3 [K06068; EC 2.7.11.13]
  PPP3R1 (101516165): calcineurin subunit B type 1 isoform X1 [K06268]
  PPP3R2 (101517961): calcineurin subunit B type 2 [K06268]
  CAV1 (101518490): caveolin-1 isoform X1 [K06278]
  NCAM1 (101520172): neural cell adhesion molecule 1 isoform X1 [K06491]
  NCAM2 (101534317): neural cell adhesion molecule 2 [K06491]
  ADRM1 (101527302): proteasomal ubiquitin receptor ADRM1 isoform X1 [K06691]
  PSMD9 (101517437): 26S proteasome non-ATPase regulatory subunit 9 isoform X1 [K06693]
  101516885: tubulin alpha-1C chain-like [K07374]
  101520486: tubulin alpha-3 chain-like [K07374]
  TUBA8 (101521602): tubulin alpha-8 chain [K07374]
  TUBAL3 (101526001): tubulin alpha chain-like 3 [K07374]
  101529344: tubulin alpha-3 chain [K07374]
  101531192: tubulin alpha-8 chain-like [K07374]
  101533567: tubulin alpha-1 chain [K07374]
  TUBA4A (101535732): tubulin alpha-4A chain isoform X1 [K07374]
  101517767: tubulin beta-2A chain isoform X5 [K07375]
  TUBB4A (101521021): tubulin beta-4A chain isoform X3 [K07375]
  TUBB6 (101523267): tubulin beta-6 chain isoform X1 [K07375]
  TUBB2A (101525225): tubulin beta-2A chain-like [K07375]
  TUBB4B (101525620): tubulin beta-4B chain [K07375]
  TUBB1 (101530032): tubulin beta-1 chain [K07375]
  TUBB (101530329): tubulin beta chain isoform X1 [K07375]
  TUBB3 (101536417): tubulin beta-3 chain [K07375]
  RAC2 (101531979): ras-related C3 botulinum toxin substrate 2 isoform X1 [K07860]
  105941756: cytochrome b-245 light chain [K08009]
  NCF2 (101522690): neutrophil cytosol factor 2 [K08010]
  NCF1 (101524956): neutrophil cytosol factor 1 isoform X2 [K08011]
  NCF4 (101533751): neutrophil cytosol factor 4 [K08012]
  101519014: cytochrome c [K08738]
  101526617: cytochrome c [K08738]
  101527226: cytochrome c [K08738]
  105941493: cytochrome c [K08738]
  105941968: cytochrome c [K08738]
  EIF2AK3 (101527487): eukaryotic translation initiation factor 2-alpha kinase 3 [K08860; EC 2.7.11.1]
  CREB5 (101534608): cyclic AMP-responsive element-binding protein 5 isoform X1 [K09047]
  CREB3L4 (101523446): cyclic AMP-responsive element-binding protein 3-like protein 4 isoform X1 [K09048]
  CREB3L2 (101531761): cyclic AMP-responsive element-binding protein 3-like protein 2 [K09048]
  CREB3L1 (101532689): cyclic AMP-responsive element-binding protein 3-like protein 1 [K09048]
  CREB3 (101532921): cyclic AMP-responsive element-binding protein 3 [K09048]
  CREB3L3 (101533371): cyclic AMP-responsive element-binding protein 3-like protein 3 [K09048]
  ATF6B (101517365): cyclic AMP-dependent transcription factor ATF-6 beta isoform X1 [K09049]
  EGR1 (101516748): early growth response protein 1 [K09203]
  HSPA5 (101516293): endoplasmic reticulum chaperone BiP [K09490; EC 5.6.1.10]
  STIP1 (101521832): stress-induced-phosphoprotein 1 [K09553]
  101533502: stress-induced-phosphoprotein 1 [K09553]
  PPIF (101534950): peptidyl-prolyl cis-trans isomerase F, mitochondrial [K09565; EC 5.2.1.8]
  KIF5B (101520184): kinesin-1 heavy chain [K10396; EC 5.6.1.3]
  KIF5C (101524443): kinesin heavy chain [K10396; EC 5.6.1.3]
  KIF5A (101526470): kinesin heavy chain isoform X1 [K10396; EC 5.6.1.3]
  KLC4 (101519202): kinesin light chain 4 [K10407]
  KLC1 (101520254): kinesin light chain 1 [K10407]
  KLC3 (101521355): kinesin light chain 3 [K10407]
  KLC2 (101525146): kinesin light chain 2 isoform X2 [K10407]
  101522128: LOW QUALITY PROTEIN: 26S proteasome complex subunit SEM1-like [K10881]
  101527416: 26S proteasome complex subunit SEM1-like [K10881]
  SEM1 (101536570): 26S proteasome complex subunit SEM1 [K10881]
  NDUFB11 (101527720): NADH dehydrogenase [ubiquinone] 1 beta subcomplex subunit 11, mitochondrial isoform X2 [K11351]
  NDUFA12 (101518780): NADH dehydrogenase [ubiquinone] 1 alpha subcomplex subunit 12 [K11352]
  NDUFA13 (101526271): NADH dehydrogenase [ubiquinone] 1 alpha subcomplex subunit 13 [K11353]
  CCL5 (101524583): C-C motif chemokine 5 [K12499]
  CAV2 (101518247): caveolin-2 isoform X1 [K12958]
  CAV3 (101526057): caveolin-3 [K12959]
  101518154: voltage-dependent anion-selective channel protein 2-like isoform X2 [K15040]
  VDAC2 (101532282): voltage-dependent anion-selective channel protein 2 [K15040]
  VDAC3 (101516372): voltage-dependent anion-selective channel protein 3 isoform X2 [K15041]
  MCU (101519117): calcium uniporter protein, mitochondrial [K20858]
  CYBB (101520179): cytochrome b-245 heavy chain [K21421; EC 1.-.-.-]
